FAD biosynthesis in Sphingobacterium phlebotomi

Class: Cofactor biosynthesis. Proteins placed by automatic annotation (unreviewed entries).

Sub-pathway: FAD from FMN
Step 1 of 1: FAD synthase (EC 2.7.7.2); riboflavin kinase (EC 2.7.1.26). Genes: FXV77_17155 (A0A5D4H265)
  FMN + ATP + H(+) = FAD + diphosphate [RHEA:17237]
  riboflavin + ATP = FMN + ADP + H(+) [RHEA:14357]
